Peptidyl-diphthamide biosynthesis in Trichophyton interdigitale MR816

Class: Protein modification. Proteins placed by automatic annotation (unreviewed entries).

Member: 2-(3-amino-3-carboxypropyl)histidine synthase (EC 2.5.1.108). Genes: H109_04157 (A0A059J7U3)
  L-histidyl-[translation elongation factor 2] + S-adenosyl-L-methionine = 2-[(3S)-amino-3-carboxypropyl]-L-histidyl-[translation elongation factor 2] + S-methyl-5'-thioadenosine + H(+) [RHEA:36783]
Member: diphthine methyl ester synthase (EC 2.1.1.314). Genes: H109_00665 (A0A059JID1)
  2-[(3S)-amino-3-carboxypropyl]-L-histidyl-[translation elongation factor 2] + 4 S-adenosyl-L-methionine = diphthine methyl ester-[translation elongation factor 2] + 4 S-adenosyl-L-homocysteine + 3 H(+) [RHEA:42652]
Member. Genes: H109_01012 (A0A059JGY6)
  [3Fe-4S](1+)-[protein] + Fe(2+)-[Dph3] = [3Fe-4S](0)-[protein] + Fe(3+)-[Dph3] [RHEA:71235]
  2 [3Fe-4S](0)-[protein] + 2 Fe(2+)-[Dph3] + NADH = 2 [4Fe-4S](1+)-[protein] + 2 [Dph3] + NAD(+) + H(+) [RHEA:71239]
Other members. Genes: H109_06560 (A0A059J1X6), H109_02537 (A0A059JCP5)
